Organism: Aspergillus homomorphus CBS 101889. Proteins placed by automatic annotation (unreviewed entries).

Member: diacylglycerol O-acyltransferase (EC 2.3.1.20). Genes: BO97DRAFT_363545 (A0A395I9F0)
  an acyl-CoA + a 1,2-diacyl-sn-glycerol = a triacyl-sn-glycerol + CoA [RHEA:10868]

Pathway: triacylglycerol biosynthesis (glycerolipid metabolism) in Aspergillus homomorphus CBS 101889.
